Pathway: DNA replication - Bacteroides parvus
KEGG pathway bhum03030
Organism: Bacteroides parvus (Prokaryotes > Bacteria > Bacteroidota > Bacteroides)
The steps and any description are KEGG's general ones. This genome's genes are matched to them by orthology.
Class: Genetic Information Processing > Replication and repair

Genes
* JXR92_003020: 3'-5' exonuclease [K02342; EC 2.7.7.7]
* JXR92_014870: 3'-5' exonuclease [K02342; EC 2.7.7.7]
* dnaE (JXR92_006930): DNA polymerase III subunit alpha [K02337; EC 2.7.7.7]
* JXR92_001285: DNA polymerase III subunit gamma/tau [K02343; EC 2.7.7.7]
* JXR92_006490: DNA polymerase III subunit delta' [K02341; EC 2.7.7.7]
* holA (JXR92_013355): DNA polymerase III subunit delta [K02340; EC 2.7.7.7]
* dnaN (JXR92_014875): DNA polymerase III subunit beta [K02338; EC 2.7.7.7]
* dnaB (JXR92_013530): replicative DNA helicase [K02314; EC 5.6.2.3]
* dnaB (JXR92_014290): replicative DNA helicase [K02314; EC 5.6.2.3]
* dnaG (JXR92_000390): DNA primase [K02316; EC 2.7.7.101]
* JXR92_009690: single-stranded DNA-binding protein [K03111]
* JXR92_005155: ribonuclease H family protein [K03469; EC 3.1.26.4]
* JXR92_002610: ribonuclease HII [K03470; EC 3.1.26.4]
* polA (JXR92_004530): DNA polymerase I [K02335; EC 2.7.7.7]
* ligA (JXR92_013380): NAD-dependent DNA ligase LigA [K01972; EC 6.5.1.2]
